Organism: Oceanisphaera arctica. Proteins placed by automatic annotation (unreviewed entries).

Member: ureidoglycolate lyase (EC 4.3.2.3). Genes: allA (UN63_06640, A0A2P5TN96)
  (S)-ureidoglycolate = urea + glyoxylate [RHEA:11304]

Pathway: (S)-allantoin degradation (nitrogen metabolism) in Oceanisphaera arctica.
